Porphyrin metabolism - Romboutsia sp. CE17
KEGG pathway roc00860
Organism: Romboutsia sp. CE17 (Prokaryotes > Bacteria > Clostridia > Romboutsia)
Genes are placed on KEGG's reference pathway by orthology. The organism may not use every step.
Class: Metabolism > Metabolism of cofactors and vitamins

Cobalamin biosynthesis, anaerobic, uroporphyrinogen III => sirohydrochlorin => cobyrinate a,c-diamide (module M00924, complete in this genome)
1. Uroporphyrinogen III => Precorrin 2. 2 S-Adenosyl-L-methionine + Uroporphyrinogen III <=> 2 S-Adenosyl-L-homocysteine + Precorrin 2 (R03194, EC 2.1.1.107). Catalysed by uroporphyrinogen III methyltransferase / synthase: cobA (HF520_11945).
2. Precorrin 2 => Sirohydrochlorin. Precorrin 2 + NAD+ <=> Sirohydrochlorin + NADH + H+ (R03947, EC 1.3.1.76). Catalysed by precorrin-2 dehydrogenase: HF520_11820.
3. Sirohydrochlorin => Cobalt-sirohydrochlorin. Sirohydrochlorin + Cobalt ion <=> Cobalt-sirohydrochlorin + 2 H+ (R05807, EC 4.99.1.3). Catalysed by sirohydrochlorin cobaltochelatase: HF520_11960.
4. Cobalt-sirohydrochlorin => Cobalt-factor III. Cobalt-sirohydrochlorin + S-Adenosyl-L-methionine <=> Cobalt-factor III + S-Adenosyl-L-homocysteine (R05808, EC 2.1.1.151). Catalysed by precorrin-2/cobalt-factor-2 C20-methyltransferase: HF520_11955.
5. Cobalt-factor III => Cobalt-precorrin 4. S-Adenosyl-L-methionine + Cobalt-factor III + Reduced acceptor <=> S-Adenosyl-L-homocysteine + Cobalt-precorrin 4 + Acceptor (R11580, EC 2.1.1.272). Catalysed by precorrin-3B C17-methyltransferase / cobalt-factor III methyltransferase: cobJ (HF520_11970).
6. Cobalt-precorrin 4 => Cobalt-precorrin 5A. Cobalt-precorrin 4 + S-Adenosyl-L-methionine <=> Cobalt-precorrin 5A + S-Adenosyl-L-homocysteine (R05810, EC 2.1.1.271). Catalysed by precorrin-4/cobalt-precorrin-4 C11-methyltransferase: HF520_11980.
7. Cobalt-precorrin 5A => Cobalt-precorrin 5B. Cobalt-precorrin 5A + H2O <=> Cobalt-precorrin 5B + Acetaldehyde (R07772, EC 3.7.1.12). Catalysed by cobalt-precorrin 5A hydrolase: cbiG (HF520_11975).
8. Cobalt-precorrin 5B => Cobalt-precorrin 6. Cobalt-precorrin 5B + S-Adenosyl-L-methionine <=> Cobalt-precorrin 6 + S-Adenosyl-L-homocysteine (R07773, EC 2.1.1.195). Catalysed by cobalt-precorrin-5B (C1)-methyltransferase: HF520_11995.
9. Cobalt-precorrin 6 => Cobalt-dihydro-precorrin 6. Cobalt-precorrin 6 + NADH + H+ <=> Cobalt-dihydro-precorrin 6 + NAD+ (R05812, EC 1.3.1.106). Catalysed by precorrin-6A/cobalt-precorrin-6A reductase: HF520_11965.
10. Cobalt-dihydro-precorrin 6 => Cobalt-precorrin 7. Cobalt-dihydro-precorrin 6 + S-Adenosyl-L-methionine <=> Cobalt-precorrin 7 + S-Adenosyl-L-homocysteine + CO2 (R07774, EC 2.1.1.196). Catalysed by cobalt-precorrin-6B (C15)-methyltransferase: HF520_11985.
11. Cobalt-precorrin 7 => Cobalt-precorrin 8. Cobalt-precorrin 7 + S-Adenosyl-L-methionine <=> Cobalt-precorrin 8 + S-Adenosyl-L-homocysteine (R07775, EC 2.1.1.289). Catalysed by cobalt-precorrin-7 (C5)-methyltransferase: HF520_11990.
12. Cobalt-precorrin 8 <=> Cobyrinate (R05814, EC 5.4.99.60). Catalysed by precorrin-8X/cobalt-precorrin-8 methylmutase: HF520_12000.
13. Cobyrinate => Cob(II)yrinate a,c diamide. Cobyrinate + 2 L-Glutamine + 2 ATP + 2 H2O <=> Cob(II)yrinate a,c diamide + 2 L-Glutamate + 2 ADP + 2 Orthophosphate (R05815, EC 6.3.5.11). Catalysed by cobyrinic acid a,c-diamide synthase: HF520_12020.

Cobalamin biosynthesis, cobyrinate a,c-diamide => cobalamin (module M00122, partly present)
1. Cob(II)yrinate a,c diamide => Adenosyl cobyrinate a,c diamide. Reaction R12184. No gene is listed for this step.
2. Adenosyl cobyrinate a,c diamide => Adenosyl cobyrinate hexaamide. Adenosyl cobyrinate a,c diamide + 4 L-Glutamine + 4 ATP + 4 H2O <=> Adenosyl cobyrinate hexaamide + 4 L-Glutamate + 4 Orthophosphate + 4 ADP (R05225, EC 6.3.5.10). Catalysed by adenosylcobyric acid synthase: HF520_12025.
3. Adenosyl cobyrinate hexaamide => Adenosyl cobinamide. ATP + Adenosyl cobyrinate hexaamide + (R)-1-Aminopropan-2-ol <=> ADP + Orthophosphate + Adenosyl cobinamide (R07302, EC 6.3.1.10). Catalysed by adenosylcobinamide-phosphate synthase: HF520_12015.
4. Adenosyl cobinamide => Adenosyl cobinamide phosphate. Adenosyl cobinamide + ATP <=> Adenosyl cobinamide phosphate + ADP (R05221, EC 2.7.1.156). Catalysed by adenosylcobinamide kinase / adenosylcobinamide-phosphate guanylyltransferase: cobU (HF520_12040). Alternatively: Adenosyl cobinamide + GTP <=> Adenosyl cobinamide phosphate + GDP (R06558, EC 2.7.1.156). Catalysed by adenosylcobinamide kinase / adenosylcobinamide-phosphate guanylyltransferase: cobU.
* Alternative to steps 3-4: Adenosyl cobyrinate hexaamide => Adenosyl cobinamide phosphate. Adenosyl cobyrinate hexaamide + D-1-Aminopropan-2-ol O-phosphate + ATP <=> Adenosyl cobinamide phosphate + ADP + Orthophosphate (R06529, EC 6.3.1.10). Catalysed by adenosylcobinamide-phosphate synthase: HF520_12015.
5. Adenosyl cobinamide phosphate => Adenosine-GDP-cobinamide. Adenosyl cobinamide phosphate + GTP <=> Adenosine-GDP-cobinamide + Diphosphate (R05222, EC 2.7.7.62). Catalysed by adenosylcobinamide kinase / adenosylcobinamide-phosphate guanylyltransferase: cobU.
6. New starting compound: Dimethylbenzimidazole => N1-(5-Phospho-alpha-D-ribosyl)-5,6-dimethylbenzimidazole. Nicotinate D-ribonucleotide + Dimethylbenzimidazole <=> Nicotinate + N1-(5-Phospho-alpha-D-ribosyl)-5,6-dimethylbenzimidazole + H+ (R04148, EC 2.4.2.21). Catalysed by nicotinate-nucleotide--dimethylbenzimidazole phosphoribosyltransferase: cobT (HF520_12045).
7. N1-(5-Phospho-alpha-D-ribosyl)-5,6-dimethylbenzimidazole => alpha-Ribazole. N1-(5-Phospho-alpha-D-ribosyl)-5,6-dimethylbenzimidazole + H2O <=> alpha-Ribazole + Orthophosphate (R04594, EC 3.1.3.73). Catalysed by alpha-ribazole phosphatase: HF520_12030.
8. Adenosine-GDP-cobinamide + alpha-Ribazole => Cobamide coenzyme. Cobamide coenzyme + GMP <=> Adenosine-GDP-cobinamide + alpha-Ribazole (R05223, EC 2.7.8.26). Catalysed by adenosylcobinamide-GDP ribazoletransferase: cobS (HF520_12035).

Siroheme biosynthesis, glutamyl-tRNA => siroheme (module M00846, partly present)
1. L-Glutamyl-tRNA(Glu) => (S)-4-Amino-5-oxopentanoate. L-Glutamyl-tRNA(Glu) + NADPH + H+ <=> (S)-4-Amino-5-oxopentanoate + tRNA(Glu) + NADP+ (R04109, EC 1.2.1.70). Catalysed by glutamyl-tRNA reductase: HF520_12055.
2. (S)-4-Amino-5-oxopentanoate => 5-Aminolevulinate. 5-Aminolevulinate <=> (S)-4-Amino-5-oxopentanoate (R02272, EC 5.4.3.8). Catalysed by glutamate-1-semialdehyde 2,1-aminomutase: hemL (HF520_12050).
3. 5-Aminolevulinate => Porphobilinogen. 2 5-Aminolevulinate <=> Porphobilinogen + 2 H2O (R00036, EC 4.2.1.24). Catalysed by porphobilinogen synthase: hemB (HF520_11940).
4. Porphobilinogen => Hydroxymethylbilane. 4 Porphobilinogen + H2O <=> Hydroxymethylbilane + 4 Ammonia (R00084, EC 2.5.1.61). Catalysed by hydroxymethylbilane synthase: hemC (HF520_11950).
5. Hydroxymethylbilane => Uroporphyrinogen III. Hydroxymethylbilane <=> Uroporphyrinogen III + H2O (R03165, EC 4.2.1.75). Catalysed by uroporphyrinogen III methyltransferase / synthase: cobA.
6. Uroporphyrinogen III => Precorrin 2. Reaction R03194 (cobA), as in step 1 of module M00924.
7. Precorrin 2 => Sirohydrochlorin. Reaction R03947 (HF520_11820), as in step 2 of module M00924.
8. Sirohydrochlorin => Siroheme. Reaction R02864. No gene is listed for this step.

Cobalamin biosynthesis, aerobic, uroporphyrinogen III => precorrin 2 => cobyrinate a,c-diamide (module M00925, partly present)
1. Uroporphyrinogen III => Precorrin 2. Reaction R03194 (cobA), as in step 1 of module M00924.
2. Precorrin 2 => Precorrin 3A. S-Adenosyl-L-methionine + Precorrin 2 <=> S-Adenosyl-L-homocysteine + Precorrin 3A + H+ (R03948, EC 2.1.1.130). Catalysed by precorrin-2/cobalt-factor-2 C20-methyltransferase: HF520_11955.
3. Precorrin 3A => Precorrin 3B. Reaction R05217. No gene is listed for this step.
4. Precorrin 3B => Precorrin 4. S-Adenosyl-L-methionine + Precorrin 3B <=> S-Adenosyl-L-homocysteine + Precorrin 4 (R05180, EC 2.1.1.131). Catalysed by precorrin-3B C17-methyltransferase / cobalt-factor III methyltransferase: cobJ.
5. Precorrin 4 => Precorrin 5. S-Adenosyl-L-methionine + Precorrin 4 <=> S-Adenosyl-L-homocysteine + Precorrin 5 (R05181, EC 2.1.1.133). Catalysed by precorrin-4/cobalt-precorrin-4 C11-methyltransferase: HF520_11980.
6. Precorrin 5 => Precorrin 6X. Reaction R05219. No gene is listed for this step.
7. Precorrin 6X => Precorrin 6Y. Precorrin 6Y + NADP+ <=> Precorrin 6X + NADPH + H+ (R05150, EC 1.3.1.54). Catalysed by precorrin-6A/cobalt-precorrin-6A reductase: HF520_11965.
8. Precorrin 6Y => Precorrin 8X. Reaction R05149. No gene is listed for this step.
9. Precorrin 8X <=> Hydrogenobyrinate (R05177, EC 5.4.99.61). Catalysed by precorrin-8X/cobalt-precorrin-8 methylmutase: HF520_12000.
10. Hydrogenobyrinate => Hydrogenobyrinate a,c diamide. Hydrogenobyrinate + 2 L-Glutamine + 2 ATP + 2 H2O <=> Hydrogenobyrinate a,c diamide + 2 Orthophosphate + 2 L-Glutamate + 2 ADP (R05224, EC 6.3.5.9). Catalysed by cobyrinic acid a,c-diamide synthase: HF520_12020.
11. Hydrogenobyrinate a,c diamide => Cob(II)yrinate a,c diamide. Reaction R05227. No gene is listed for this step.

Further reactions
* Heme => 5-Oxo-delta-bilirubin + Fe2+. Heme + 5 Reduced acceptor + 4 Oxygen <=> 5-Oxo-delta-bilirubin + Fe2+ + Formaldehyde + 5 Acceptor + 4 H2O (R10468, EC 1.14.99.48). Catalysed by heme oxygenase (staphylobilin-producing): HF520_02730.
* Heme => Biliverdin + Fe2+. Heme + 6 Reduced ferredoxin + 3 Oxygen + 6 H+ <=> Biliverdin + Fe2+ + CO + 6 Oxidized ferredoxin + 3 H2O (R11579, EC 1.14.15.20). Catalysed by heme oxygenase (biliverdin-producing, ferredoxin): HF520_00125.
* Heme => Biliverdin-IX-delta + Fe2+. Heme + 3 Reduced acceptor + 3 Oxygen <=> Biliverdin-IX-delta + CO + Fe2+ + 3 Acceptor + 3 H2O (R11816, EC 1.14.99.58). Catalysed by heme oxygenase (biliverdin-IX-beta and delta-forming): HF520_04265.
* Heme => Biliverdin-IX-beta + Fe2+. Heme + 3 Reduced acceptor + 3 Oxygen <=> Biliverdin-IX-beta + CO + Fe2+ + 3 Acceptor + 3 H2O (R11817, EC 1.14.99.58). Catalysed by heme oxygenase (biliverdin-IX-beta and delta-forming): HF520_04265.
* L-Threonine => L-Threonine O-3-phosphate. L-Threonine + ATP <=> L-Threonine O-3-phosphate + ADP (R06531, EC 2.7.1.177). Catalysed by L-threonine kinase: HF520_12005.
* L-Threonine O-3-phosphate => D-1-Aminopropan-2-ol O-phosphate. L-Threonine O-3-phosphate <=> D-1-Aminopropan-2-ol O-phosphate + CO2 (R06530, EC 4.1.1.81). Catalysed by threonine-phosphate decarboxylase: HF520_10265, HF520_12010.

Modules complete in this genome
* Cobalamin biosynthesis, anaerobic, uroporphyrinogen III => sirohydrochlorin => cobyrinate a,c-diamide (M00924)
